# Amino acid metabolism > shikimate group amino acid biosynthesis > phenylalanine and tyrosine

Organism: Manihot esculenta
Source: MapMan bin assignment (MapMan store resource 540)

Amino acid metabolism > shikimate group amino acid biosynthesis > phenylalanine and tyrosine > chorismate mutase (4):
LOC110602971, LOC110615923, LOC110630502, manes.02g050200

Amino acid metabolism > shikimate group amino acid biosynthesis > phenylalanine and tyrosine > prephenate aminotransferase (PPA-AT) (1):
- LOC110628459 (bifunctional aspartate aminotransferase and glutamate/aspartate-prephenate aminotransferase)

Amino acid metabolism > shikimate group amino acid biosynthesis > phenylalanine and tyrosine > arogenate dehydrogenase (ADH) (4):
LOC110600150 LOC110613841 manes.07g136000 manes.11g060800

Amino acid metabolism > shikimate group amino acid biosynthesis > phenylalanine and tyrosine > arogenate dehydratase (ADT) (8):
- LOC110628622 (arogenate dehydratase/prephenate dehydratase 1, chloroplastic)
- LOC110613849 (arogenate dehydratase 3)
- LOC110613435 (arogenate dehydratase/prephenate dehydratase 2, chloroplastic)
- LOC110625737 (arogenate dehydratase 3)
- LOC110624341 (arogenate dehydratase 3)
- LOC110603845 (arogenate dehydratase/prephenate dehydratase 1, chloroplastic)
- LOC110613990 (arogenate dehydratase 3)
- LOC110605078 (arogenate dehydratase/prephenate dehydratase 1, chloroplastic)

Identifier: 4.5.2
Parent bin: Amino acid metabolism > shikimate group amino acid biosynthesis
Child terms with annotated genes: Amino acid metabolism > shikimate group amino acid biosynthesis > phenylalanine and tyrosine > chorismate mutase (4); Amino acid metabolism > shikimate group amino acid biosynthesis > phenylalanine and tyrosine > prephenate aminotransferase (PPA-AT) (1); Amino acid metabolism > shikimate group amino acid biosynthesis > phenylalanine and tyrosine > arogenate dehydrogenase (ADH) (4); Amino acid metabolism > shikimate group amino acid biosynthesis > phenylalanine and tyrosine > arogenate dehydratase (ADT) (8)
